# A6KS80
Organism: Rattus norvegicus (translated from human by orthology)
Identifier: A6KS80

Regulation collected from pathway and interaction resources:
A6J4J4 acts on A6KS80 [SPIKE; PMID 17525332]
A0A0G2JSI8 regulates transcription of A6KS80 [HTRIdb; PMID 20610535]